Pathway: Nitrogen metabolism - Dickeya dianthicola
KEGG pathway ddq00910
Organism: Dickeya dianthicola (Prokaryotes > Bacteria > Enterobacteria > Dickeya)
The steps and any description are KEGG's general ones. This genome's genes are matched to them by orthology.
Class: Metabolism > Energy metabolism

Assimilatory nitrate reduction, nitrate => ammonia (module M00531, complete in this genome)
Step 1: Nitrate <=> Nitrite. Nitrite + Acceptor + H2O <=> Nitrate + Reduced acceptor (R00798, EC 1.7.99.-). Catalysed by nitrate reductase / nitrite oxidoreductase, alpha subunit: DDI_2243; nitrate reductase / nitrite oxidoreductase, beta subunit: DDI_2242; assimilatory nitrate reductase catalytic subunit: DDI_2658; nitrate reductase gamma subunit: DDI_2240.
Step 2: Nitrite => Ammonia. Ammonia + 3 NAD+ + 2 H2O <=> Nitrite + 3 NADH + 3 H+ (R00787, EC 1.7.1.4). Catalysed by nitrite reductase [NAD(P)H]: DDI_2659. Alternatively: Ammonia + 3 NADP+ + 2 H2O <=> Nitrite + 3 NADPH + 3 H+ (R00789, EC 1.7.1.4). Catalysed by nitrite reductase [NAD(P)H]: DDI_2659.

Further reactions
- Nitrogen => Ammonia. 16 ATP + Nitrogen + 8 Reduced ferredoxin + 8 H+ + 16 H2O <=> 16 Orthophosphate + 16 ADP + 8 Oxidized ferredoxin + 2 Ammonia + Hydrogen (R05185, EC 1.18.6.1). Catalysed by nitrogenase molybdenum-iron protein alpha chain: DDI_3753; nitrogenase iron protein NifH: DDI_3754; nitrogenase molybdenum-iron protein beta chain: DDI_3752.
- Nitrate => Nitrite. Nitrate + Hydroquinone <=> Nitrite + Quinone + H2O (R09497, EC 1.7.5.1). Catalysed by nitrate reductase / nitrite oxidoreductase, alpha subunit: DDI_2243; nitrate reductase / nitrite oxidoreductase, beta subunit: DDI_2242; nitrate reductase gamma subunit: DDI_2240.
- Carbamoyl phosphate => Carbamate. ATP + Carbamate <=> ADP + Carbamoyl phosphate (R01395, EC 2.7.2.2). Catalysed by carbamate kinase: DDI_0165.
- Ammonia => L-Glutamine. ATP + L-Glutamate + Ammonia <=> ADP + Orthophosphate + L-Glutamine (R00253, EC 6.3.1.2). Catalysed by glutamine synthetase: DDI_4203.
- L-Glutamate <=> Ammonia. L-Glutamate + NADP+ + H2O <=> 2-Oxoglutarate + Ammonia + NADPH + H+ (R00248, EC 1.4.1.13). Catalysed by glutamate synthase (NADPH) large chain: DDI_0073; glutamate synthase (NADPH) small chain: DDI_0072.
- L-Glutamine => L-Glutamate. 2 L-Glutamate + NADP+ <=> L-Glutamine + 2-Oxoglutarate + NADPH + H+ (R00114, EC 1.4.1.13). Catalysed by glutamate synthase (NADPH) large chain: DDI_0073; glutamate synthase (NADPH) small chain: DDI_0072.
- CO2 => HCO3-. HCO3- + H+ <=> CO2 + H2O (R10092, EC 4.2.1.1). Catalysed by carbonic anhydrase: DDI_3099.
- Hydroxylamine => Ammonia. Ammonia + NAD+ + H2O <=> Hydroxylamine + NADH + H+ (R00143, EC 1.7.99.1). Catalysed by hydroxylamine reductase: DDI_1690.
- Nitrile => Ammonia. Nitrile + 2 H2O <=> Carboxylate + Ammonia (R00540, EC 3.5.5.1). Catalysed by nitrilase: DDI_1775.

Other genes on the map
- DDI_2246: Nitrate/nitrite transporter [K02575]
- DDI_2662: Nitrate ABC transporter, nitrate-bindin protein [K15576]
- DDI_2661: Cyanate ABC transporter, permease protein [K15577]
- DDI_2660: Nitrate ABC transporter, ATP-binding protein [K15578; EC 7.3.2.4]

Modules complete in this genome
- Assimilatory nitrate reduction, nitrate => ammonia (M00531)
- Nitrogen fixation, nitrogen => ammonia (M00175)
